Sucrose metabolism in Halobacillus dabanensis

Class: Glycan biosynthesis. Proteins placed by automatic annotation (unreviewed entries).

Other members. Genes: SAMN04487936_10745 (A0A1I3WMN6), SAMN04487936_12120 (A0A1I4AVV8)
